L-cysteine biosynthesis in Glycomyces terrestris

Class: Amino-acid biosynthesis. Proteins placed by automatic annotation (unreviewed entries).

Sub-pathway: L-cysteine from L-homocysteine and L-serine
Step 1 of 2: cystathionine beta-synthase (EC 4.2.1.22). Genes: EIW28_13870 (A0A426UYV2)
  L-homocysteine + L-serine = L,L-cystathionine + H2O [RHEA:10112]
